# RNA biosynthesis > RNA polymerase III-dependent transcription > TFIIIb transcription factor complex > component BRF1

Organism: Erigeron canadensis
Source: MapMan bin assignment (PLAZA 5.0)

Genes assigned to this bin (1):
- ECA233G5306

Identifier: 15.4.3.1
Parent bin: RNA biosynthesis > RNA polymerase III-dependent transcription > TFIIIb transcription factor complex
